Organism: Mus musculus
Source: Rat Genome Database Pathway Ontology annotations
Evidence codes: ISO sequence orthology

Genes annotated directly: ISO from SMPDB (33):
Slc22a2, Slc1a1, Atp1b1, Slc3a2, Slc12a6, Aqp2, Slc14a2, Aqp1, Atp1a3, Slc7a7, Fxyd2, Clcnka, Nr3c2, Slc7a5, Atp1a4, Slc7a6, Slc6a20b, Slc12a3, Slc7a9, Slc7a8, Atp1a1, Scnn1a, Atp1b2, Atp1a2, Aqp3,
Atp1b4, Slc22a6, Scnn1g, Slc38a4, Slc12a1, Scnn1b, Atp1b3, Slc3a1

Pathway: iminoglycinuria pathway
A condition associated with impaired renal tubular transport.
Identifier: PW:0001880
Synonyms: iminoglycinuria disease pathway
Parent terms: is a kidney disease pathway
